A KEGG organism pathway
Organism: Luteimonas granuli (Prokaryotes > Bacteria > other Gammaproteobacteria > Luteimonas)
The steps and any description are KEGG's general ones. This genome's genes are matched to them by orthology.
Only part of this genome's gene assignments is listed here.

Genes
xth (FPZ22_06575): exodeoxyribonuclease III [K01142; EC 3.1.11.2]
xth (FPZ22_08020): exodeoxyribonuclease III [K01142; EC 3.1.11.2]
ligA (FPZ22_13160): DNA ligase (NAD+) [K01972; EC 6.5.1.2]
polA (FPZ22_08220): DNA polymerase I [K02335; EC 2.7.7.7]
mutY (FPZ22_01955): A/G-specific adenine glycosylase [K03575; EC 3.2.2.31]
FPZ22_08300: uracil-DNA glycosylase [K03648; EC 3.2.2.27]
FPZ22_02165: DNA-3-methyladenine glycosylase [K03652; EC 3.2.2.21]
mutM (FPZ22_07935): formamidopyrimidine-DNA glycosylase [K10563; EC 3.2.2.23, 4.2.99.18]
nth (FPZ22_02990): endonuclease III [K10773; EC 3.2.2.-, 4.2.99.18]
FPZ22_11065: DNA-3-methyladenine glycosylase 2 family protein [K13529; EC 3.2.2.21]

This pathway is Base excision repair - Luteimonas granuli.
KEGG pathway lug03410
Class: Genetic Information Processing > Replication and repair
